Aminobenzoate degradation - Bacterioplanoides sp. SCSIO 12839
KEGG pathway bacz00627
Organism: Bacterioplanoides sp. SCSIO 12839 (Prokaryotes > Bacteria > other Gammaproteobacteria > Bacterioplanoides)
Genes are placed on KEGG's reference pathway by orthology. The organism may not use every step.
Only part of this genome's gene assignments is listed here.
Class: Metabolism > Xenobiotics biodegradation and metabolism

Reactions
* Phenol => 4-Hydroxybenzoate. 4-Hydroxybenzoate <=> Phenol + CO2 (R01238, EC 4.1.1.61). Catalysed by flavin prenyltransferase: KFF03_13170.
* Thiobenzamide => Thiobenzamide S-oxide. Thiobenzamide + Oxygen + NADPH + H+ <=> Thiobenzamide S-oxide + NADP+ + H2O (R07836, EC 1.14.13.-). Catalysed by monooxygenase: KFF03_14205.
* Thiobenzamide S-oxide => Thiobenzamide S,S-dioxide. Thiobenzamide S-oxide + NADPH + H+ + Oxygen <=> Thiobenzamide S,S-dioxide + NADP+ + H2O (R07837, EC 1.14.13.-). Catalysed by monooxygenase: KFF03_14205.
* Benzonitrile => Benzoate. Benzonitrile + 2 H2O <=> Benzoate + Ammonia (R05591, EC 3.5.5.1). Catalysed by nitrilase: KFF03_04005.
* Benzamide => Benzoate. Benzamide + H2O <=> Benzoate + Ammonia (R05590, EC 3.5.1.4). Catalysed by amidase: KFF03_09565.
